# Pentose and glucuronate interconversions - Micrococcus lylae
KEGG pathway mly00040
Organism: Micrococcus lylae (Prokaryotes > Bacteria > Actinomycetota > Micrococcus)
Projected from a reference pathway through KEGG orthologs, so not all of it need apply to this organism.
Only part of this genome's gene assignments is listed here.
Class: Metabolism > Carbohydrate metabolism

## Reactions
- UDP-glucose <=> UDP-glucuronate. UDP-glucose + H2O + 2 NAD+ <=> UDP-glucuronate + 2 NADH + 2 H+ (R00286, EC 1.1.1.22). Catalysed by UDPglucose 6-dehydrogenase: CJ228_005970.
- D-Glucose 1-phosphate => UDP-glucose. UTP + D-Glucose 1-phosphate <=> Diphosphate + UDP-glucose (R00289, EC 2.7.7.9). Catalysed by UTP--glucose-1-phosphate uridylyltransferase: galU (CJ228_002365).
- D-Ribulose 5-phosphate <=> D-Xylulose 5-phosphate (R01529, EC 5.1.3.1). Catalysed by ribulose-phosphate 3-epimerase: rpe (CJ228_003145).
